apigenin glycosides biosynthesis

Organism: Zea mays Ki11
Source: MaizeGDB_E2P2_Ki11 E2P2 pathway table (computationally predicted pathway/genome database)

Reaction steps:
1. apigenin + UDP-α-D-glucose => 7-O-β-D-glucosyl-apigenin + UDP + H+ (EC 2.4.1.81; RXN-5021)
   no enzyme is linked to this step in the database
2. 7-O-β-D-glucosyl-apigenin + malonyl-CoA => apigenin 7-O(6-malonyl-β-D-glucoside) + coenzyme A (EC 2.3.1.115; RXN-9700)
   enzyme: isoflavone-7-O-beta-glucoside 6''-O-malonyltransferase, encoded by Zm00030ab065070, Zm00030ab095910, Zm00030ab192180, Zm00030ab227070, Zm00030ab418760
3. UDP-β-L-rhamnose + 7-O-β-D-glucosyl-apigenin => apigenin 7-O-neohesperidoside + UDP + H+ (EC 2.4.1.236; RXN-9699)
   no enzyme is linked to this step in the database
   follows step 1
4. 7-O-β-D-glucosyl-apigenin + UDP-D-apiose => H+ + 7-O-(β-D-apiofuranosyl-(1-2)-β-D-glucosyl)-apigenin + UDP (EC 2.4.2.25; FLAVONE-APIOSYLTRANSFERASE-RXN)
   no enzyme is linked to this step in the database
   follows step 1
5. UDP-α-D-glucose + 7-O-β-D-glucosyl-apigenin => apigenin-7-O-gentiobioside + UDP + H+ (EC 2.4.1.-; RXN-13800)
   no enzyme is linked to this step in the database
   follows step 1

Genes (5): Zm00030ab065070, Zm00030ab095910, Zm00030ab192180, Zm00030ab227070, Zm00030ab418760

Identifier: PWY-6010
Pathway class: Flavone Biosynthesis
Linked pathways: apigenin -> luteolin biosynthesis
Expected taxonomic range: Viridiplantae
Expected taxonomic range: Viridiplantae
References: PMID 5058406, 6497385, 1939145, 16137727, 11130659, 12224601, 18645020

Summary (from the reference record of this pathway):
Flavonoids are highly diverse class of plant secondary metabolites (with about 9000 compounds have been identified so far [PMID 16137727] synthesized by the phenylpropanoid pathway. They exhibit a wide range of biological functions in higher plants such as UV protection, flower coloration, and antimicrobial activity [PMID 11130659]. They also exhibit antioxidant and anticancer properties [PMID 12224601] [PMID 18645020]. Flavones Flavones are a class of flavonoid synthesized from flavanones as the direct biosynthetical precursor. Flavone formation in various tissues of a wide range of higher and lower plant species is catalyzed by the flavone synthase belong to the plant cytochrome P450 superfamily[PMID 18645020]. The flavones can be classified into several subgroups Based on (i) hydroxylation, (ii) O-methylation, (iii) C-methylation, (iv) isoprenylation, or (v) methylenedioxy substitutions. Flavones mostly occur as 7-O-glycosides, but substitution can be found at any other hydroxylated position also
